MapMan bin: Vesicle trafficking > endocytic trafficking > clathrin-independent machinery
Species: Malus domestica
Database: MapMan bin assignment (PLAZA 5.0)
Identifier: 22.4.5
Parent bin: Vesicle trafficking > endocytic trafficking
Child terms with annotated genes: Vesicle trafficking > endocytic trafficking > clathrin-independent machinery > adapter protein (Flotillin) (4)

Vesicle trafficking > endocytic trafficking > clathrin-independent machinery > adapter protein (Flotillin) (4):
MD15G1130100, MD08G1153100, MD15G1130000, MD15G1129900
